A KEGG organism pathway
Organism: Curtobacterium poinsettiae (Prokaryotes > Bacteria > Actinomycetota > Curtobacterium)
The steps and any description are KEGG's general ones. This genome's genes are matched to them by orthology.
Only part of this genome's gene assignments is listed here.

## Reaction sequence 1
1. Pyruvate + Thiamin diphosphate => 2-(alpha-Hydroxyethyl)thiamine diphosphate. Pyruvate + Thiamin diphosphate <=> 2-(alpha-Hydroxyethyl)thiamine diphosphate + CO2 (R00014, EC 1.2.4.1). Catalysed by pyruvate dehydrogenase E1 component: aceE (N8D78_09940).
2. 2-(alpha-Hydroxyethyl)thiamine diphosphate + Enzyme N6-(lipoyl)lysine <=> [Dihydrolipoyllysine-residue acetyltransferase] S-acetyldihydrolipoyllysine + Thiamin diphosphate (R03270, EC 1.2.4.1). Catalysed by pyruvate dehydrogenase E1 component: aceE.
3. [Dihydrolipoyllysine-residue acetyltransferase] S-acetyldihydrolipoyllysine => Acetyl-CoA + Enzyme N6-(dihydrolipoyl)lysine. Acetyl-CoA + Enzyme N6-(dihydrolipoyl)lysine <=> CoA + [Dihydrolipoyllysine-residue acetyltransferase] S-acetyldihydrolipoyllysine (R02569, EC 2.3.1.12). Catalysed by pyruvate dehydrogenase E2 component (dihydrolipoyllysine-residue acetyltransferase): sucB (N8D78_10525).
* Alternative to steps 1-3: Pyruvate => Acetyl-CoA. Pyruvate + CoA + NAD+ <=> Acetyl-CoA + CO2 + NADH + H+ (R00209, EC 1.2.1.104). Catalysed by pyruvate dehydrogenase E1 component: aceE; dihydrolipoyl dehydrogenase: lpdA (N8D78_10530); pyruvate dehydrogenase E2 component (dihydrolipoyllysine-residue acetyltransferase): sucB.
4. Enzyme N6-(dihydrolipoyl)lysine <=> Enzyme N6-(lipoyl)lysine. Enzyme N6-(dihydrolipoyl)lysine + NAD+ <=> Enzyme N6-(lipoyl)lysine + NADH + H+ (R07618, EC 1.8.1.4). Catalysed by dihydrolipoyl dehydrogenase: lpdA.

## Reaction sequence 2 (genes listed for only part of it)
1. Glycine + Lipoylprotein => [Protein]-S8-aminomethyldihydrolipoyllysine + CO2. Reaction R03425.
2. [Protein]-S8-aminomethyldihydrolipoyllysine + Tetrahydrofolate <=> Dihydrolipoylprotein + 5,10-Methylenetetrahydrofolate + Ammonia (R04125, EC 2.1.2.10). Catalysed by glycine cleavage system T protein (aminomethyltransferase): gcvT (N8D78_06665).
3. Dihydrolipoylprotein <=> Lipoylprotein. Dihydrolipoylprotein + NAD+ <=> Lipoylprotein + NADH + H+ (R03815, EC 1.8.1.4). Catalysed by dihydrolipoyl dehydrogenase: lpdA.
4. From the substrate of step 2: Glycine + Tetrahydrofolate => Ammonia + 5,10-Methylenetetrahydrofolate. Glycine + Tetrahydrofolate + NAD+ <=> 5,10-Methylenetetrahydrofolate + Ammonia + CO2 + NADH + H+ (R01221, EC 1.4.1.27). Catalysed by dihydrolipoyl dehydrogenase: lpdA; glycine cleavage system T protein (aminomethyltransferase): gcvT.

This pathway is Lipoic acid metabolism - Curtobacterium poinsettiae.
KEGG pathway cpon00785
Class: Metabolism > Metabolism of cofactors and vitamins

## Modules complete in this genome
* Pyruvate oxidation, pyruvate => acetyl-CoA (M00307)
